Glutathione metabolism in Pandoraea oxalativorans

Class: Sulfur metabolism. Proteins placed by automatic annotation (unreviewed entries).

Member: glutathione gamma-glutamate hydrolase (EC 3.4.19.13); gamma-glutamyltransferase (EC 2.3.2.2). Genes: MB84_00660 (A0A0E3Y823)
  glutathione + H2O = L-cysteinylglycine + L-glutamate [RHEA:28807]
  an S-substituted glutathione + H2O = an S-substituted L-cysteinylglycine + L-glutamate [RHEA:59468]
  an N-terminal (5-L-glutamyl)-[peptide] + an alpha-amino acid = 5-L-glutamyl amino acid + an N-terminal L-alpha-aminoacyl-[peptide] [RHEA:23904]
Member: glutathione gamma-glutamate hydrolase (EC 3.4.19.13); gamma-glutamyltransferase (EC 2.3.2.2). Genes: MB84_09670 (A0A0E3U622)
  an S-substituted glutathione + H2O = an S-substituted L-cysteinylglycine + L-glutamate [RHEA:59468]
  an N-terminal (5-L-glutamyl)-[peptide] + an alpha-amino acid = 5-L-glutamyl amino acid + an N-terminal L-alpha-aminoacyl-[peptide] [RHEA:23904]
  glutathione + H2O = L-cysteinylglycine + L-glutamate [RHEA:28807]
